Integrated stress response (ISR) signaling pathway - Flexistipes sinusarabici
KEGG pathway fsi04156
Organism: Flexistipes sinusarabici (Prokaryotes > Bacteria > Deferribacterota > Flexistipes)
Derived from the reference map by orthology, which does not show that the pathway is active here.
Only part of this genome's gene assignments is listed here.
Class: Cellular Processes > Cell growth and death

[Genes]
Flexsi_2328: 60 kDa chaperonin [K04077; EC 5.6.1.7]
